Phenylacetate degradation in Deinococcus gobiensis I-0

Class: Aromatic compound metabolism. Proteins placed by automatic annotation (unreviewed entries).

Member: phenylacetate--CoA ligase (EC 6.2.1.30). Genes: paaK (DGo_PA0212, H8H046)
  2-phenylacetate + ATP + CoA = phenylacetyl-CoA + AMP + diphosphate [RHEA:20956]
